Organism: Alteribacillus bidgolensis. Proteins placed by automatic annotation (unreviewed entries).

Other members. Genes: efp (SAMN05216352_10134, A0A1G8BP43)

Pathway: polypeptide chain elongation (protein biosynthesis) in Alteribacillus bidgolensis.
